Organism: Moraxella caviae. Proteins placed by automatic annotation (unreviewed entries).

Member: acetyl-CoA C-acyltransferase (EC 2.3.1.16). Genes: fadA (B0181_02245, A0A1T0A802)
  an acyl-CoA + acetyl-CoA = a 3-oxoacyl-CoA + CoA [RHEA:21564]
Member: 3-hydroxyacyl-CoA dehydrogenase (EC 1.1.1.35). Genes: B0181_02230 (A0A1T0A816)
  a (3S)-3-hydroxyacyl-CoA + NAD(+) = a 3-oxoacyl-CoA + NADH + H(+) [RHEA:22432]

Pathway: fatty acid beta-oxidation (lipid metabolism) in Moraxella caviae.
